N(7)-methylguanine-tRNA biosynthesis in Ignavibacterium album JCM 16511

Class: tRNA modification. Proteins placed by automatic annotation (unreviewed entries).

Member: tRNA (guanine(46)-N(7))-methyltransferase (EC 2.1.1.33). Genes: trmB (IALB_2660, I0AN06)
  guanosine(46) in tRNA + S-adenosyl-L-methionine = N(7)-methylguanosine(46) in tRNA + S-adenosyl-L-homocysteine [RHEA:42708]
